Cyanoamino acid metabolism - Azospirillum thermophilum
KEGG pathway azz00460
Organism: Azospirillum thermophilum (Prokaryotes > Bacteria > Alphaproteobacteria > Azospirillum)
The steps and any description are KEGG's general ones. This genome's genes are matched to them by orthology.
Class: Metabolism > Metabolism of other amino acids

Reactions
* L-Asparagine => L-Aspartate. L-Asparagine + H2O <=> L-Aspartate + Ammonia (R00485, EC 3.5.1.1). Catalysed by L-asparaginase / beta-aspartyl-peptidase: DEW08_19955.
* 3-Cyano-L-alanine => gamma-Glutamyl-beta-cyanoalanine. 3-Cyano-L-alanine + L-Glutamate <=> gamma-Glutamyl-beta-cyanoalanine + H2O (R03970, EC 2.3.2.2). Catalysed by gamma-glutamyltranspeptidase / glutathione hydrolase: ggt (DEW08_05840), DEW08_10150.
* 3-Aminopropiononitrile => gamma-Glutamyl-beta-aminopropiononitrile. 3-Aminopropiononitrile + L-Glutamate <=> gamma-Glutamyl-beta-aminopropiononitrile + H2O (R03971, EC 2.3.2.2). Catalysed by gamma-glutamyltranspeptidase / glutathione hydrolase: ggt, DEW08_10150.
* Dhurrin => (S)-4-Hydroxymandelonitrile. Dhurrin + H2O <=> (S)-4-Hydroxymandelonitrile + beta-D-Glucose (R10035, EC 3.2.1.21). Catalysed by beta-glucosidase: DEW08_13935, DEW08_23360, DEW08_29270.
* Glycine <=> L-Serine. 5,10-Methylenetetrahydrofolate + Glycine + H2O <=> Tetrahydrofolate + L-Serine (R00945, EC 2.1.2.1). Catalysed by glycine hydroxymethyltransferase: glyA (DEW08_15770).
* Prunasin => Mandelonitrile. Prunasin + H2O <=> Mandelonitrile + D-Glucose (R02558, EC 3.2.1.21). Catalysed by beta-glucosidase: DEW08_13935, DEW08_23360, DEW08_29270.
* Amygdalin => Prunasin. Prunasin + D-Glucose <=> Amygdalin + H2O (R02985, EC 3.2.1.21). Catalysed by beta-glucosidase: DEW08_13935, DEW08_23360, DEW08_29270.
* Lotaustralin => (2R)-2-Hydroxy-2-methylbutanenitrile. Lotaustralin + H2O <=> (2R)-2-Hydroxy-2-methylbutanenitrile + beta-D-Glucose (R10039, EC 3.2.1.21). Catalysed by beta-glucosidase: DEW08_13935, DEW08_23360, DEW08_29270.
* Linamarin => Acetone cyanohydrin. Linamarin + H2O <=> Acetone cyanohydrin + beta-D-Glucose (R10040, EC 3.2.1.21). Catalysed by beta-glucosidase: DEW08_13935, DEW08_23360, DEW08_29270.
